A KEGG organism pathway
Organism: Metabacillus sediminis (Prokaryotes > Bacteria > Bacilli > Metabacillus)
The steps and any description are KEGG's general ones. This genome's genes are matched to them by orthology.
Only part of this genome's gene assignments is listed here.

Reactions:
- L-Leucine <=> 4-Methyl-2-oxopentanoate. L-Leucine + 2-Oxoglutarate <=> 4-Methyl-2-oxopentanoate + L-Glutamate (R01090, EC 2.6.1.42). Catalysed by branched-chain amino acid aminotransferase: ilvE (WCV65_14690).
- Enzyme N6-(dihydrolipoyl)lysine => Enzyme N6-(lipoyl)lysine. Enzyme N6-(dihydrolipoyl)lysine + NAD+ <=> Enzyme N6-(lipoyl)lysine + NADH + H+ (R07618, EC 1.8.1.4). Catalysed by dihydrolipoyl dehydrogenase: lpdA (WCV65_08995).
- (R)-Methylmalonyl-CoA <=> Succinyl-CoA (R00833, EC 5.4.99.2). Catalysed by methylmalonyl-CoA mutase: scpA (WCV65_12980).
- L-Leucine <=> 4-Methyl-2-oxopentanoate. L-Leucine + H2O + NAD+ <=> 4-Methyl-2-oxopentanoate + Ammonia + NADH + H+ (R01088, EC 1.4.1.9). Catalysed by leucine dehydrogenase: bcd (WCV65_13025).
- (S)-Methylmalonate semialdehyde => Methylmalonate. (S)-Methylmalonate semialdehyde + NAD+ + H2O <=> Methylmalonate + NADH + H+ (R03869, EC 1.2.1.3). Catalysed by aldehyde dehydrogenase (NAD+): WCV65_02040, WCV65_05670.
- L-Valine <=> 3-Methyl-2-oxobutanoic acid. L-Valine + 2-Oxoglutarate <=> 3-Methyl-2-oxobutanoic acid + L-Glutamate (R01214, EC 2.6.1.42). Catalysed by branched-chain amino acid aminotransferase: ilvE.
- L-Valine <=> 3-Methyl-2-oxobutanoic acid. L-Valine + H2O + NAD+ <=> 3-Methyl-2-oxobutanoic acid + Ammonia + NADH + H+ (R01434, EC 1.4.1.9). Catalysed by leucine dehydrogenase: bcd.
- L-Isoleucine <=> (S)-3-Methyl-2-oxopentanoic acid. L-Isoleucine + 2-Oxoglutarate <=> (S)-3-Methyl-2-oxopentanoic acid + L-Glutamate (R02199, EC 2.6.1.42). Catalysed by branched-chain amino acid aminotransferase: ilvE.
- L-3-Aminoisobutanoate <=> (S)-Methylmalonate semialdehyde. L-3-Aminoisobutanoate + 2-Oxoglutarate <=> (S)-Methylmalonate semialdehyde + L-Glutamate (R04188, EC 2.6.1.22). Catalysed by 4-aminobutyrate aminotransferase / (S)-3-amino-2-methylpropionate transaminase / 5-aminovalerate transaminase: gabT (WCV65_11470).

Name of this pathway: Valine, leucine and isoleucine degradation - Metabacillus sediminis
KEGG pathway msee00280
Class: Metabolism > Amino acid metabolism
